A KEGG organism pathway
Organism: Panulirus ornatus (ornate spiny lobster) (Eukaryotes > Animals > other Arthropods > Crustaceans)
The steps and any description are KEGG's general ones. This genome's genes are matched to them by orthology.
Only part of this genome's gene assignments is listed here.

## Interactions and regulation (reference wiring, genes placed by orthology)
Key: -> activation, -| inhibition, => induced expression, =| repressed expression, --- binding, -+- dissociation, ..> indirect effect, -/- lost interaction, ... state change.
Mtl/139756468 [RAC1] -> Pi3K92E/Pi3K21B/139751360 [PIK3CA_B_D]
Pi3K92E/Pi3K21B/139751360 [PIK3CA_B_D] -> Akt (indirect effect)
Myd88 -> 139761353 [IRAK4]
139761353 [IRAK4] -> 139746300 [TRAF6]
139746300 [TRAF6] -> 139750079 [MAP3K7]/139762264 [MAP3K7]
139750079 [MAP3K7]/139762264 [MAP3K7] -> lic; Mkk4 (phosphorylation)
Mkk4 phosphorylates 139761971 [JNK]
139761971 [JNK] phosphorylates Jra
lic phosphorylates 139766569 [P38]
139766569 [P38] -> Jra
Myd88 -> 139746300 [TRAF6]
139760180 [MAP3K7IP1] --- 139750079 [MAP3K7]/139762264 [MAP3K7]
139746300 [TRAF6] -> 139750079 [MAP3K7]/139762264 [MAP3K7]
Dsor1 phosphorylates rl
rl -> Jra
139761353 [IRAK4] --- 139746300 [TRAF6]

## Genes
139751360: phosphatidylinositol-4,5-bisphosphate 3-kinase catalytic subunit alpha/beta/delta [K00922; EC 2.7.1.153]
Pi3K92E (139754151): phosphatidylinositol-4,5-bisphosphate 3-kinase catalytic subunit alpha/beta/delta [K00922; EC 2.7.1.153]
Pi3K21B (139762424): phosphoinositide-3-kinase regulatory subunit alpha/beta/delta [K02649]
139746300: TNF receptor-associated factor 6 [K03175; EC 2.3.2.27]
Dsor1 (139766525): mitogen-activated protein kinase kinase 1 [K04368; EC 2.7.12.2]
rl (139762494): mitogen-activated protein kinase 1/3 [K04371; EC 2.7.11.24]
Mtl (139751565): ras-related C3 botulinum toxin substrate 1 [K04392]
139756468: ras-like GTP-binding protein RhoL [K04392]
139760180: TAK1-binding protein 1 [K04403]
139750079: uncharacterized protein [K04427; EC 2.7.11.25]
139762264: uncharacterized protein [K04427; EC 2.7.11.25]
Mkk4 (139767388): mitogen-activated protein kinase kinase 4 [K04430; EC 2.7.12.2]
lic (139767241): mitogen-activated protein kinase kinase 3 [K04432; EC 2.7.12.2]
139761971: mitogen-activated protein kinase 8/9/10 (c-Jun N-terminal kinase) [K04440; EC 2.7.11.24]
139766569: p38 MAP kinase [K04441; EC 2.7.11.24]
Jra (139749450): transcription factor AP-1 [K04448]
Akt (139755072): RAC serine/threonine-protein kinase [K04456; EC 2.7.11.1]
IKKbeta (139760280): inhibitor of nuclear factor kappa-B kinase subunit alpha [K04467; EC 2.7.11.10]
Myd88 (139763883): myeloid differentiation primary response protein MyD88 [K04729]
139761353: interleukin-1 receptor-associated kinase 4 [K04733; EC 2.7.11.1]
139758006: NF-kappa-B inhibitor alpha [K04734]
139757404: toll-interacting protein [K05402]
IKKepsilon (139760880): TANK-binding kinase 1 [K05410; EC 2.7.11.10]

The pathway described above: Toll-like receptor signaling pathway - Panulirus ornatus (ornate spiny lobster)
KEGG pathway porn04620
Class: Organismal Systems > Immune system

Specific families of pattern recognition receptors are responsible for detecting microbial pathogens and generating innate immune responses. Toll-like receptors (TLRs) are membrane-bound receptors identified as homologs of Toll in Drosophila. Mammalian TLRs are expressed on innate immune cells, such as macrophages and dendritic cells, and respond to the membrane components of Gram-positive or Gram-negative bacteria. Pathogen recognition by TLRs provokes rapid activation of innate immunity by inducing production of proinflammatory cytokines and upregulation of costimulatory molecules. TLR signaling pathways are separated into two groups: a MyD88-dependent pathway that leads to the production of proinflammatory cytokines with quick activation of NF-{kappa}B and MAPK, and a MyD88-independent pathway associated with the induction of IFN-beta and IFN-inducible genes, and maturation of dendritic cells with slow activation of NF-{kappa}B and MAPK.
